L-homocysteine biosynthesis

Organism: Lactococcus lactis 1064-C11
Source: Lactococcus_lactis_1064_C11_PGDB PathoLogic 1.0 (computationally predicted pathway/genome database)

Reaction steps:
1. L-homoserine + acetyl-CoA => O-acetyl-L-homoserine + coenzyme A (EC 2.3.1.31; HOMOSERINE-O-ACETYLTRANSFERASE-RXN)
   no enzyme is linked to this step in the database
2. O-acetyl-L-homoserine + hydrogen sulfide => H+ + L-homocysteine + acetate (EC 2.5.1.49; ACETYLHOMOSER-CYS-RXN)
   enzyme: Cystathionine gamma-synthase/O-acetylhomoserine (thiol)-lyase, encoded by metI (PPHIGDPK_01578)

Genes (1): metI

Identifier: PWY-5344
Pathway class: Other Amino Acid Biosynthesis
Linked pathways: L-homoserine -> L-homoserine biosynthesis
Evidence: computational
